Pentose phosphate pathway in Levilactobacillus paucivorans

Class: Carbohydrate degradation. Proteins placed by automatic annotation (unreviewed entries).

Sub-pathway: D-ribose 5-phosphate from D-ribulose 5-phosphate (non-oxidative stage)
Step 1 of 1: ribose-5-phosphate isomerase (EC 5.3.1.6). Genes: rpiA (IV54_GL000437, A0A0R2M1N1)
  aldehydo-D-ribose 5-phosphate = D-ribulose 5-phosphate [RHEA:14657]

Sub-pathway: D-ribulose 5-phosphate from D-glucose 6-phosphate (oxidative stage)
Step 1 of 3: glucose-6-phosphate dehydrogenase (NADP(+)) (EC 1.1.1.49); glucose-6-phosphate dehydrogenase [NAD(P)(+)] (EC 1.1.1.363). Genes: zwf (IV54_GL000409, A0A0R2LQF9)
  D-glucose 6-phosphate + NADP(+) = 6-phospho-D-glucono-1,5-lactone + NADPH + H(+) [RHEA:15841]
Step 3 of 3: phosphogluconate dehydrogenase (NADP(+)-dependent, decarboxylating) (EC 1.1.1.44). Genes: IV54_GL000408 (A0A0R2LM78)
  6-phospho-D-gluconate + NADP(+) = D-ribulose 5-phosphate + CO2 + NADPH [RHEA:10116]
